# Ascorbate and aldarate metabolism - Pantoea eucrina
KEGG pathway per00053
Organism: Pantoea eucrina (Prokaryotes > Bacteria > Enterobacteria > Pantoea)
Genes are placed on KEGG's reference pathway by orthology. The organism may not use every step.
Class: Metabolism > Carbohydrate metabolism

UDP-GlcA/GalA biosynthesis, UDP-Glc => UDP-GlcA => UDP-GalA (module M00999, complete in this genome)
1) UDP-glucose => UDP-glucuronate. UDP-glucose + H2O + 2 NAD+ <=> UDP-glucuronate + 2 NADH + 2 H+ (R00286, EC 1.1.1.22). Catalysed by UDPglucose 6-dehydrogenase: LAC65_08270.
2) UDP-glucuronate <=> UDP-D-galacturonate (R01385, EC 5.1.3.6). Catalysed by UDP-glucuronate 4-epimerase: LAC65_08265.

Further reactions
  L-Ribulose 5-phosphate <=> D-Xylulose 5-phosphate (R05850, EC 5.1.3.4). Catalysed by L-ribulose-5-phosphate 4-epimerase: araD (LAC65_08035).
  D-Glucarate <=> 5-Dehydro-4-deoxy-D-glucarate. D-Glucarate <=> 5-Dehydro-4-deoxy-D-glucarate + H2O (R02752, EC 4.2.1.40). Catalysed by glucarate dehydratase: gudD (LAC65_12650).
  5-Dehydro-4-deoxy-D-glucarate <=> 2-Hydroxy-3-oxopropanoate + Pyruvate. 5-Dehydro-4-deoxy-D-glucarate <=> Pyruvate + 2-Hydroxy-3-oxopropanoate (R02754, EC 4.1.2.20). Catalysed by 2-dehydro-3-deoxyglucarate aldolase: garL (LAC65_12645).
  2-Hydroxy-3-oxopropanoate + Pyruvate <=> 2-Dehydro-3-deoxy-D-glucarate (R03277, EC 4.1.2.20). Catalysed by 2-dehydro-3-deoxyglucarate aldolase: garL.
  D-Glucarate <=> 2-Dehydro-3-deoxy-D-glucarate. D-Glucarate <=> 2-Dehydro-3-deoxy-D-glucarate + H2O (R08056, EC 4.2.1.40). Catalysed by glucarate dehydratase: gudD.
  L-Arabinono-1,4-lactone <=> L-Arabinonate. L-Arabinono-1,4-lactone + H2O <=> L-Arabinonate (R02526, EC 3.1.1.15). Catalysed by L-arabinonolactonase: LAC65_16635.
  D-Galactarate <=> 5-Dehydro-4-deoxy-D-glucarate. D-Galactarate <=> 5-Dehydro-4-deoxy-D-glucarate + H2O (R05608, EC 4.2.1.42). Catalysed by galactarate dehydratase: garD (LAC65_12665).
  3-Dehydro-L-gulonate => 3-Dehydro-L-gulonate 6-phosphate. 3-Dehydro-L-gulonate + ATP <=> 3-Dehydro-L-gulonate 6-phosphate + ADP (R07127, EC 2.7.1.53). Catalysed by L-xylulokinase: LAC65_07540.

Modules complete in this genome
  UDP-GlcA/GalA biosynthesis, UDP-Glc => UDP-GlcA => UDP-GalA (M00999)
